Gut microbiome atlas model msp_0919: Reactions with no subsystem (part 2 of 2)
Organism: unclassified Sutterella (metagenomic species pangenome msp_0919)
384 reactions.

reaction | equation | compartment | EC | gene rule | PMID
rxn08927: murein L,D-carboxypeptidase (murein4p4p) (periplasm) | H2O + two linked disacharide tetrapeptide murein units (uncrosslinked, middle of chain) <=> D-Alanine + two linked disacharide tetrapeptide and tripeptide murein units (uncrosslinked, middle of chain) | cytosol | 3.4.17.13 | - | -
rxn08929: murein L,D-carboxypeptidase (murein4p3p) (periplasm) | H2O + two linked disacharide tetrapeptide and tripeptide murein units (uncrosslinked, middle of chain) <=> D-Alanine + two linked disacharide tripeptide murein units (uncrosslinked, middle of chain) | cytosol | 3.4.17.13 | - | -
rxn08897: murein D,D-endopeptidase (murein5px4p) (periplasm) | H2O + two disacharide linked murein units, pentapeptide crosslinked tetrapeptide (A2pm->D-ala) (middle of chain) <=> two linked disacharide pentapeptide and tetrapeptide murein units (uncrosslinked, middle of chain) | cytosol | - | - | -
rxn05050: 5'-ribonucleotide phosphohydrolase | H2O + 5'-Ribonucleotide => Phosphate + H+ + Ribonucleoside | cytosol | 3.1.3.5 | - | -
rxn05089: S-prenyl-L-cysteine:oxygen oxidoreductase | H2O + O2 + Prenyl-L-cysteine => H2O2 + L-Cysteine + Prenal | cytosol | 1.8.3.5 | - | -
rxn09631: thiazole phosphate synthesis (xylulose 5-phosphate), yeast-specific | Glycine + H+ + L-Cysteine + D-Xylulose5-phosphate + O-Acetyl-L-homoserine => 3 H2O + CO2 + NH3 + Pyruvate + Acetate + GABA + 4-Methyl-5--2-phosphoethyl-thiazole | cytosol | - | - | -
rxn10003: phosphopantothenate-cysteine ligase | CTP + L-Cysteine + 4-phosphopantothenate => Phosphate + H+ + CDP + (R)-4'-Phosphopantothenoyl-L-cysteine | cytosol | 6.3.2.5 | - | -
rxn05457: tetradecanoyl-ACP:[acyl-carrier-protein] transferase | CoA + Myristoyl-ACP <=> Myristoyl-CoA + ACP | cytosol | 2.3.1.1 | - | -
rxn10212: myristoyl-1-acylglycerol-3-phosphate O-acyltransferase | Myristoyl-CoA + 1-tetradecanoyl-sn-glycerol 3-phosphate => CoA + 1,2-ditetradecanoyl-sn-glycerol 3-phosphate | cytosol | 2.3.1.51 | - | -
rxn08307: CDP-diacylglycerol synthetase (n-C14:0) | CTP + 1,2-ditetradecanoyl-sn-glycerol 3-phosphate <=> PPi + CDP-1,2-ditetradecanoylglycerol | cytosol | 2.7.7.41 | - | -
rxn09206: Phosphatidylserine syntase (n-C14:0) | L-Serine + CDP-1,2-ditetradecanoylglycerol => CMP + H+ + phosphatidylserine ditetradecanoyl | cytosol | 2.7.8.8 | - | -
rxn09198: Phosphatidylserine decarboxylase (n-C14:0) | 2 H+ + phosphatidylserine ditetradecanoyl <=> CO2 + phosphatidylethanolamine ditetradecanoyl | cytosol | 4.1.1.65 | - | -
rxn08085: 1-tetradec-7-enoyl-sn-glycerol 3-phosphate O-acyltransferase (n-C14:1) | Tetradecenoyl-ACP + 1-tetradec-7-enoyl-sn-glycerol 3-phosphate <=> ACP + 1,2-ditetradec-7-enoyl-sn-glycerol 3-phosphate | cytosol | 2.3.1.51 | - | -
rxn08089: 1-octadec-7-enoyl-sn-glycerol 3-phosphate O-acyltransferase (n-C18:1) | Octadecenoyl-ACP + 1-octadec-11-enoyl-sn-glycerol 3-phosphate <=> ACP + 1,2-dioctadec-11-enoyl-sn-glycerol 3-phosphate | cytosol | 2.3.1.51 | - | -
rxn13666: b-ketoacyl synthetase (Iso-C13:0) | 6 NADPH + 9 H+ + 3 Malonyl-acyl-carrierprotein- + Iso-C7:0 ACP <=> 3 H2O + 6 NADP + 3 CO2 + 3 ACP + Iso-C13:0 ACP | cytosol | 2.3.1.41 | - | -
rxn13667: b-ketoacyl synthetase (Iso-C14:0) | 8 NADPH + 12 H+ + 4 Malonyl-acyl-carrierprotein- + Iso-C6:0 ACP <=> 4 H2O + 8 NADP + 4 CO2 + 4 ACP + Iso-C14:0 ACP | cytosol | 2.3.1.41 | - | -
rxn13668: b-ketoacyl synthetase (Iso-C15:0) | 8 NADPH + 12 H+ + 4 Malonyl-acyl-carrierprotein- + Iso-C7:0 ACP <=> 4 H2O + 8 NADP + 4 CO2 + 4 ACP + iso-C15:0 ACP | cytosol | 2.3.1.41 | - | -
rxn13669: b-ketoacyl synthetase (C15:0) | 10 NADPH + 15 H+ + 5 Malonyl-acyl-carrierprotein- + Fatty Acid (n-C5:0 ACP) <=> 5 H2O + 10 NADP + 5 CO2 + 5 ACP + pentadecanoyl-ACP (n-C15:0ACP) | cytosol | 2.3.1.41 | - | -
rxn13671: b-ketoacyl synthetase (Iso-C16:0) | 10 NADPH + 15 H+ + 5 Malonyl-acyl-carrierprotein- + Iso-C6:0 ACP <=> 5 H2O + 10 NADP + 5 CO2 + 5 ACP + Iso-C16:0 ACP | cytosol | 2.3.1.41 | - | -
rxn13672: b-ketoacyl synthetase (Iso-C17:0) | 10 NADPH + 15 H+ + 5 Malonyl-acyl-carrierprotein- + Iso-C7:0 ACP <=> 5 H2O + 10 NADP + 5 CO2 + 5 ACP + Iso-C17:0 ACP | cytosol | 2.3.1.41 | - | -
rxn13673: b-ketoacyl synthetase (C17:0) | 12 NADPH + 18 H+ + 6 Malonyl-acyl-carrierprotein- + Fatty Acid (n-C5:0 ACP) <=> 6 H2O + 12 NADP + 6 CO2 + 6 ACP + heptadecanoyl-ACP (n-C17:0ACP) | cytosol | 2.3.1.41 | - | -
rxn08312: CDP-diacylglycerol synthetase (n-C18:1) | CTP + 1,2-dioctadec-11-enoyl-sn-glycerol 3-phosphate <=> PPi + CDP-1,2-dioctadec-11-enoylglycerol | cytosol | 2.7.7.41 | - | -
rxn09211: Phosphatidylserine syntase (n-C18:1) | L-Serine + CDP-1,2-dioctadec-11-enoylglycerol => CMP + H+ + phosphatidylserine dioctadec-11-enoyl | cytosol | 2.7.8.8 | - | -
rxn09203: Phosphatidylserine decarboxylase (n-C18:1) | 2 H+ + phosphatidylserine dioctadec-11-enoyl <=> CO2 + phosphatidylethanolamine dioctadec-11-enoyl | cytosol | 4.1.1.65 | - | -
rxn08308: CDP-diacylglycerol synthetase (n-C14:1) | CTP + 1,2-ditetradec-7-enoyl-sn-glycerol 3-phosphate <=> PPi + CDP-1,2-ditetradec-7-enoylglycerol | cytosol | 2.7.7.41 | - | -
rxn09207: Phosphatidylserine syntase (n-C14:1) | L-Serine + CDP-1,2-ditetradec-7-enoylglycerol => CMP + H+ + phosphatidylserine ditetradec-7-enoyl | cytosol | 2.7.8.8 | - | -
rxn09199: Phosphatidylserine decarboxylase (n-C14:1) | 2 H+ + phosphatidylserine ditetradec-7-enoyl <=> CO2 + phosphatidylethanolamine ditetradec-7-enoyl | cytosol | 4.1.1.65 | - | -
rxn05733: cysteine synthase (Thiosulfate) | H2S2O3 + O-Acetyl-L-serine + trdrd => Acetate + Sulfite + L-Cysteine + trdox | cytosol | 4.2.99.8, 2.5.1.47, 2.5.1.49 | - | -
rxn05762: Chloride:hydrogen-peroxide oxidoreductase | H2O2 + 2 Cl- + 2 RH <=> 2 H2O + 2 RCl | cytosol | 1.11.1.10 | - | -
rxn05853: Aldehyde:NAD+ oxidoreductase | H2O + NAD + RCHO => NADH + Carboxylic acid + 2 H+ | cytosol | 1.2.1.3 | - | -
rxn05872: Secondary_alcohol:NAD+ oxidoreductase | NADH + H+ + Ketone => NAD + Secondary alcohol | cytosol | 1.1.1.1 | - | -
rxn05878: Carboxylic-ester hydrolase | H2O + Carboxylic ester => Carboxylic acid + Alcohol + H+ | cytosol | 3.1.1.1 | - | -
rxn05927: Dethiobiotin:sulfur sulfurtransferase | 2 S-Adenosyl-L-methionine + S + Dethiobiotin => 2 L-Methionine + BIOT + 2 5'-Deoxyadenosine | cytosol | 2.8.1.6 | - | -
rxn06768: Formate acetyltransferase-glycine | S-Adenosyl-L-methionine + Dihydroflavodoxin + [Formate C-acetyltransferase]-glycine <=> L-Methionine + 5'-Deoxyadenosine + Flavodoxin semiquinone + [Formate C-acetyltransferase]-glycin-2-yl radical | cytosol | 1.97.1.4 | - | -
rxn05979: (S)-2-Hydroxy-acid:oxygen 2-oxidoreductase | O2 + (S)-2-Hydroxyacid => H2O2 + 2-Oxo acid | cytosol | 1.1.3.15 | - | -
rxn05994: acyl-[acyl-carrier-protein]:NAD+ oxidoreductase | NADH + H+ + trans-2,3-Dehydroacyl-[acyl-carrier protein] => NAD + Acyl-[acyl-carrier protein] | cytosol | 1.3.1.9 | - | -
rxn05995: Acyl-[acyl-carrier protein]:NADP+ oxidoreductase (A-specific) | NADPH + H+ + trans-2,3-Dehydroacyl-[acyl-carrier protein] => NADP + Acyl-[acyl-carrier protein] | cytosol | 1.3.1.10, 1.3.1.39 | - | -
rxn06108: NADH:ubiquinone oxidoreductase | NADH + H+ + Q => NAD + QH2 | cytosol | 1.6.5.3 | - | -
rxn06182: Protein-tyrosine-phosphate phosphohydrolase | H2O + Protein tyrosine phosphate => Phosphate + H+ + Protein tyrosine | cytosol | 3.1.3.48 | - | -
rxn06285 | S-Adenosyl-L-methionine + DNA adenine => S-Adenosyl-homocysteine + H+ + DNA 6-methylaminopurine | cytosol | 2.1.1.72 | - | -
rxn06298: tRNA-uridine uracilmutase | tRNA uridine => tRNA pseudouridine | cytosol | 5.4.99.12 | - | -
rxn06328: alpha-L-fucoside fucohydrolase | H2O + alpha-L-Fucoside => Alcohol + L-Fucose | cytosol | 3.2.1.51 | - | -
rxn06347: (3R)-3-Hydroxyacyl-CoA hydro-lyase | (R)-3-Hydroxyacyl-CoA <=> H2O + cis-2,3-Dehydroacyl-CoA | cytosol | 4.2.1.17 | - | -
rxn06381: ADP-D-ribosyl-[dinitrogen reductase] ADPribosylhydrolase | H2O + ADP-D-ribosyl-[dinitrogen reductase] <=> ADP-D-ribose + [Dinitrogen reductase] | cytosol | 3.2.2.24 | - | -
rxn06390: ATP:[L-glutamate:ammonia ligase (ADP-forming)] adenylyltransferase | ATP + [L-Glutamate:ammonia ligase (ADP-forming)] => PPi + Adenylyl-[L-glutamate:ammonia ligase (ADP-forming)] | cytosol | 2.7.7.42 | - | -
rxn06485: tRNA-guanine:queuine tRNA-ribosyltransferase | Base Q + tRNA guanine => H+ + Guanine + tRNA queuine | cytosol | 2.4.2.29 | - | -
rxn06525: NADH:protein-disulfide oxidoreductase | NAD + Protein dithiol => NADH + H+ + Protein disulfide | cytosol | 1.8.1.8 | - | -
rxn06526: NADPH:protein-disulfide oxidoreductase | NADP + Protein dithiol <=> NADPH + H+ + Protein disulfide | cytosol | 1.8.1.8 | - | -
rxn06584: S-(2-Hydroxyacyl)glutathione hydrolase | H2O + S-(2-Hydroxyacyl)glutathione => GSH + 2-Hydroxy carboxylate | cytosol | 3.1.2.6 | - | -
rxn06624: Aminoacyl-tRNA aminoacylhydrolase | H2O + N-Substituted aminoacyl-tRNA => H+ + tRNA + N-Substituted amino acid | cytosol | 3.1.1.29 | - | -
rxn06641: 2'-Deoxyribonucleoside diphosphate:oxidized-thioredoxin | trdrd + Ribonucleoside diphosphate => H2O + 2'-Deoxyribonucleoside diphosphate + trdox | cytosol | 1.17.4.1 | - | -
rxn06648: 2'-Deoxyribonucleoside triphosphate:oxydized-thioredoxin | Ribonucleoside triphosphate + trdrd => H2O + 2'-Deoxyribonucleoside triphosphate + trdox | cytosol | 1.17.4.2 | - | -
rxn06751: D-Galactosyl-N-acetyl-D-galactosaminyl-(N-acetylneuraminyl)-D- | H2O + GM1 => Galactose + GM2 | cytosol | 3.2.1.23 | - | -
rxn06889 | cis-3-Chloro-2-propene-1-ol => 2 H+ + cis-3-Chloroallyl aldehyde | cytosol | 1.1.1.1 | - | -
rxn06947: Formyl-L-methionyl peptide amidohydrolase | H2O + Formyl-L-methionyl peptide <=> Formate + H+ + Methionyl peptide | cytosol | 3.5.1.88 | - | -
rxn06958: rubredoxin:superoxide oxidoreductase | 2 H+ + O2- + Reduced rubredoxin <=> H2O2 + Oxidized rubredoxin | cytosol | 1.15.1.2 | - | -
rxn06968: N-carbamoyl-L-amino acid amidohydrolase | H2O + H+ + N-Carbamoyl-L-amino acid <=> CO2 + NH3 + L-Amino acid | cytosol | 3.5.1.87 | - | -
rxn07056 | H2O + Amide => NH3 + Carboxylic acid | cytosol | 3.5.1.1, 3.5.1.2, 3.5.1.3, 3.5.1.4, 3.5.1.5, 3.5.1.6, 3.5.1.12, 3.5.1.19, 3.5.1.20, 3.5.1.29, 3.5.1.30, 3.5.1.35, 3.5.1.38, 3.5.1.42, 3.5.1.43, 3.5.1.44 | - | -
rxn07241: alpha-D-glucuronate:N-acetyl-beta-D-galactosaminyl-(1->4)-beta-D- | UDPglucuronate + N-Acetyl-beta-D-galactosaminyl-(1->4)-beta-D- glucuronosylproteoglycan <=> UDP + beta-D-Glucuronosyl-(1->3)-N-acetyl-beta-D-galactosaminyl-(1->4)- beta-D-glucuronosylproteoglycan | cytosol | 2.4.1.226 | - | -
rxn07251: NADH:quinone oxidoreductase | NADH + H+ + Chinone => NAD + Quinol | cytosol | 1.6.5.2 | - | -
rxn07994: 3-oxoacyl-[acyl-carrier-protein] reductase (n-C4:0) | NADPH + H+ + Acetoacetyl-ACP => NADP + (R)-3-Hydroxyacyl-[acyl-carrier protein] | cytosol | 1.1.1.100 | - | -
rxn07997: 3-oxoacyl-[acyl-carrier-protein] synthase (n-C12:1) | H+ + Malonyl-acyl-carrierprotein- + cis-dec-3-enoyl-[acyl-carrier protein] => CO2 + ACP + 3-oxo-cis-dodec-5-enoyl-[acyl-carrier protein] | cytosol | 2.3.1.41 | - | -
rxn07987: 3-oxoacyl-[acyl-carrier-protein] reductase (n-C12:1) | NADPH + H+ + 3-oxo-cis-dodec-5-enoyl-[acyl-carrier protein] => NADP + (R)-3-hydroxy-cis-dodec-5-enoyl-[acyl-carrier protein] | cytosol | 1.1.1.100 | - | -
rxn08001: 3-oxoacyl-[acyl-carrier-protein] synthase (n-C18:0) | H+ + Malonyl-acyl-carrierprotein- + Palmitoyl-ACP => CO2 + ACP + 3-Oxooctadecanoyl-[acyl-carrier protein] | cytosol | 2.3.1.41 | - | -
rxn07992: 3-oxoacyl-[acyl-carrier-protein] reductase (n-C18:0) | NADPH + H+ + 3-Oxooctadecanoyl-[acyl-carrier protein] => NADP + R-3-Hydroxyoctadecanoyl-acyl-carrierprotein- | cytosol | 1.1.1.100 | - | -
rxn08067: adentylate kinase (ITP) | AMP + ITP <=> ADP + IDP | cytosol | 2.7.4.3 | - | -
rxn08083: 1-tetradecanoyl-sn-glycerol 3-phosphate O-acyltransferase (n-C12:0) | Dodecanoyl-ACP + 1-dodecanoyl-sn-glycerol 3-phosphate => ACP + 1,2-didodecanoyl-sn-glycerol 3-phosphate | cytosol | 2.3.1.51 | - | -
rxn08306: CDP-diacylglycerol synthetase (n-C12:0) | CTP + 1,2-didodecanoyl-sn-glycerol 3-phosphate <=> PPi + CDP-1,2-didodecanoylglycerol | cytosol | 2.7.7.41 | - | -
rxn09205: Phosphatidylserine syntase (n-C12:0) | L-Serine + CDP-1,2-didodecanoylglycerol => CMP + H+ + phosphatidylserine didodecanoyl | cytosol | 2.7.8.8 | - | -
rxn09197: Phosphatidylserine decarboxylase (n-C12:0) | 2 H+ + phosphatidylserine didodecanoyl <=> CO2 + phosphatidylethanolamine didodecanoyl | cytosol | 4.1.1.65 | - | -
rxn08084: 1-tetradecanoyl-sn-glycerol 3-phosphate O-acyltransferase (n-C14:0) | Myristoyl-ACP + 1-tetradecanoyl-sn-glycerol 3-phosphate => ACP + 1,2-ditetradecanoyl-sn-glycerol 3-phosphate | cytosol | 2.3.1.51 | - | -
rxn08086: 1-hexadecanoyl-sn-glycerol 3-phosphate O-acyltransferase (n-C16:0) | Palmitoyl-ACP + 1-hexadecanoyl-sn-glycerol 3-phosphate => ACP + 1,2-dihexadecanoyl-sn-glycerol 3-phosphate | cytosol | 2.3.1.51 | - | -
rxn08309: CDP-diacylglycerol synthetase (n-C16:0) | CTP + 1,2-dihexadecanoyl-sn-glycerol 3-phosphate <=> PPi + CDP-1,2-dihexadecanoylglycerol | cytosol | 2.7.7.41 | - | -
rxn09208: Phosphatidylserine syntase (n-C16:0) | L-Serine + CDP-1,2-dihexadecanoylglycerol => CMP + H+ + phosphatidylserine dihexadecanoyl | cytosol | 2.7.8.8 | - | -
rxn09200: Phosphatidylserine decarboxylase (n-C16:0) | 2 H+ + phosphatidylserine dihexadecanoyl <=> CO2 + phosphatidylethanolamine dihexadecanoyl | cytosol | 4.1.1.65 | - | -
rxn08133: aminopeptidase (pro-gly) | H2O + L-Prolinylglycine <=> Glycine + L-Proline | cytosol | 3.4.11.2 | - | -
rxn13741: proline oxidase | L-Proline + Ubiquinone-8 => H+ + 1-Pyrroline-5-carboxylate + Ubiquinol-8 | cytosol | 1.5.1.2 | - | -
rxn08180: Biotin synthase | S-Adenosyl-L-methionine + S + Dethiobiotin => L-Methionine + H+ + BIOT + 5'-Deoxyadenosine | cytosol | 2.8.1.6 | - | -
rxn08294: diacylglycerol kinase (n-C12:0) | ATP + 1,2-Diacyl-sn-glycerol didodecanoyl => ADP + 1,2-didodecanoyl-sn-glycerol 3-phosphate | cytosol | 2.7.1.107 | - | -
rxn08295: diacylglycerol kinase (n-C14:0) | ATP + 1,2-Diacyl-sn-glycerol ditetradecanoyl => ADP + 1,2-ditetradecanoyl-sn-glycerol 3-phosphate | cytosol | 2.7.1.107 | - | -
rxn08296: diacylglycerol kinase (n-C14:1) | ATP + 1,2-Diacyl-sn-glycerol ditetradec-7-enoyl => ADP + 1,2-ditetradec-7-enoyl-sn-glycerol 3-phosphate | cytosol | 2.7.1.107 | - | -
rxn08297: diacylglycerol kinase (n-C16:0) | ATP + 1,2-Diacyl-sn-glycerol dihexadecanoyl => ADP + 1,2-dihexadecanoyl-sn-glycerol 3-phosphate | cytosol | 2.7.1.107 | - | -
rxn08298: diacylglycerol kinase (n-C16:1) | ATP + 1,2-Diacyl-sn-glycerol dihexadec-9-enoyl => ADP + 1,2-dihexadec-9-enoyl-sn-glycerol 3-phosphate | cytosol | 2.7.1.107 | - | -
rxn08310: CDP-diacylglycerol synthetase (n-C16:1) | CTP + 1,2-dihexadec-9-enoyl-sn-glycerol 3-phosphate <=> PPi + CDP-1,2-dihexadec-9-enoylglycerol | cytosol | 2.7.7.41 | - | -
rxn09209: Phosphatidylserine syntase (n-C16:1) | L-Serine + CDP-1,2-dihexadec-9-enoylglycerol => CMP + H+ + phosphatidylserine dihexadec-9-enoyl | cytosol | 2.7.8.8 | - | -
rxn09201: Phosphatidylserine decarboxylase (n-C16:1) | 2 H+ + phosphatidylserine dihexadec-9-enoyl <=> CO2 + phosphatidylethanolamine dihexadec-9enoyl | cytosol | 4.1.1.65 | - | -
rxn08299: diacylglycerol kinase (n-C18:0) | ATP + 1,2-Diacyl-sn-glycerol dioctadecanoyl => ADP + 1,2-dioctadecanoyl-sn-glycerol 3-phosphate | cytosol | 2.7.1.107 | - | -
rxn08300: diacylglycerol kinase (n-C18:1) | ATP + 1,2-Diacyl-sn-glycerol dioctadec-11-enoyl => ADP + 1,2-dioctadec-11-enoyl-sn-glycerol 3-phosphate | cytosol | 2.7.1.107 | - | -
rxn08386: enoyl-[acyl-carrier-protein] reductase (NADH) (n-C12:1) | NADH + H+ + trans-3-cis-5-dodecenoyl-[acyl-carrier protein] => NAD + cis-dodec-5-enoyl-[acyl-carrier protein] | cytosol | 1.3.1.9 | - | -
rxn07998: 3-oxoacyl-[acyl-carrier-protein] synthase (n-C14:1) | H+ + Malonyl-acyl-carrierprotein- + cis-dodec-5-enoyl-[acyl-carrier protein] => CO2 + ACP + 3-oxo-cis-myristol-7-eoyl-[acyl-carrier protein] | cytosol | 2.3.1.41 | - | -
rxn07989: 3-oxoacyl-[acyl-carrier-protein] reductase (n-C14:1) | NADPH + H+ + 3-oxo-cis-myristol-7-eoyl-[acyl-carrier protein] => NADP + (R)-3-hydroxy-cis-myristol-7-eoyl-[acyl-carrier protein] | cytosol | 1.1.1.100 | - | -
rxn08387: enoyl-[acyl-carrier-protein] reductase (NADPH) (n-C12:1) | NADPH + H+ + trans-3-cis-5-dodecenoyl-[acyl-carrier protein] => NADP + cis-dodec-5-enoyl-[acyl-carrier protein] | cytosol | 1.3.1.10 | - | -
rxn08390: enoyl-[acyl-carrier-protein] reductase (NADH) (n-C14:1) | NADH + H+ + trans-3-cis-7-myristoleoyl-[acyl-carrier protein] => NAD + Tetradecenoyl-ACP | cytosol | 1.3.1.9 | - | -
rxn08000: 3-oxoacyl-[acyl-carrier-protein] synthase (n-C16:1) | H+ + Malonyl-acyl-carrierprotein- + Tetradecenoyl-ACP => CO2 + ACP + 3-oxo-cis-palm-9-eoyl-[acyl-carrier protein] | cytosol | 2.3.1.41 | - | -
rxn07991: 3-oxoacyl-[acyl-carrier-protein] reductase (n-C16:1) | NADPH + H+ + 3-oxo-cis-palm-9-eoyl-[acyl-carrier protein] => NADP + (R)-3-hydroxy-cis-palm-9-eoyl-[acyl-carrier protein] | cytosol | 1.1.1.100 | - | -
rxn08391: enoyl-[acyl-carrier-protein] reductase (NADPH) (n-C14:1) | NADPH + H+ + trans-3-cis-7-myristoleoyl-[acyl-carrier protein] => NADP + Tetradecenoyl-ACP | cytosol | 1.3.1.10 | - | -
rxn08394: enoyl-[acyl-carrier-protein] reductase (NADH) (n-C16:1) | NADH + H+ + trans-3-cis-9-palmitoleoyl-[acyl-carrier protein] => NAD + Hexadecenoyl-ACP | cytosol | 1.3.1.9 | - | -
rxn08002: 3-oxoacyl-[acyl-carrier-protein] synthase (n-C18:1) | H+ + Malonyl-acyl-carrierprotein- + Hexadecenoyl-ACP => CO2 + ACP + 3-oxo-cis-vacc-11-enoyl-[acyl-carrier protein] | cytosol | 2.3.1.41 | - | -
rxn07993: 3-oxoacyl-[acyl-carrier-protein] reductase (n-C18:1) | NADPH + H+ + 3-oxo-cis-vacc-11-enoyl-[acyl-carrier protein] => NADP + (R)-3-hydroxy-cis-vacc-11-enoyl-[acyl-carrier protein] | cytosol | 1.1.1.100 | - | -
rxn08087: 1-hexadec-7-enoyl-sn-glycerol 3-phosphate O-acyltransferase (n-C16:1) | Hexadecenoyl-ACP + 1-hexadec-9-enoyl-sn-glycerol 3-phosphate => ACP + 1,2-dihexadec-9-enoyl-sn-glycerol 3-phosphate | cytosol | 2.3.1.51 | - | -
rxn08395: enoyl-[acyl-carrier-protein] reductase (NADPH) (n-C16:1) | NADPH + H+ + trans-3-cis-9-palmitoleoyl-[acyl-carrier protein] => NADP + Hexadecenoyl-ACP | cytosol | 1.3.1.10 | - | -
rxn08396: enoyl-[acyl-carrier-protein] reductase (NADH) (n-C18:0) | NADH + H+ + trans-octadec-2-enoyl-[acyl-carrier protein] => NAD + Octadecanoyl-ACP | cytosol | 1.3.1.9 | - | -
rxn08088: 1-octadecanoyl-sn-glycerol 3-phosphate O-acyltransferase (n-C18:0) | Octadecanoyl-ACP + 1-octadecanoyl-sn-glycerol 3-phosphate => ACP + 1,2-dioctadecanoyl-sn-glycerol 3-phosphate | cytosol | 2.3.1.51 | - | -
rxn08397: enoyl-[acyl-carrier-protein] reductase (NADPH) (n-C18:0) | NADPH + H+ + trans-octadec-2-enoyl-[acyl-carrier protein] => NADP + Octadecanoyl-ACP | cytosol | 1.3.1.10 | - | -
rxn08398: enoyl-[acyl-carrier-protein] reductase (NADH) (n-C18:1) | NADH + H+ + trans-3-cis-11-vacceoyl-[acyl-carrier protein] => NAD + Octadecenoyl-ACP | cytosol | 1.3.1.9 | - | -
rxn08399: enoyl-[acyl-carrier-protein] reductase (NADPH) (n-C18:1) | NADPH + H+ + trans-3-cis-11-vacceoyl-[acyl-carrier protein] => NADP + Octadecenoyl-ACP | cytosol | 1.3.1.10 | - | -
rxn08448: fatty-acid-CoA ligase (decanoate transport via vectoral Co-A coupling) | ATP + CoA + H+ + Decanoate => PPi + AMP + Decanoyl-CoA | cytosol | 6.2.1.3 | - | -
rxn08449: fatty-acid-CoA ligase (dodecanoate transport via vectoral Co-A coupling) | ATP + CoA + H+ + ddca => PPi + AMP + Lauroyl-CoA | cytosol | 6.2.1.3 | - | -
rxn08451: fatty-acid-CoA ligase (tetradecenoate transport via vectoral Co-A coupling) | ATP + CoA + H+ + tetradecenoate => PPi + AMP + Tetradecenoyl-CoA | cytosol | 6.2.1.3 | - | -
rxn09288: tetradecenoyl-coa cis-trans isomerization | Tetradecenoyl-CoA <=> (2E)-Tetradecenoyl-CoA | cytosol | 5.3.3.8 | - | -
rxn08456: fatty-acid-CoA ligase (hexanoate transport via vectoral Co-A coupling) | ATP + CoA + H+ + Hexanoate => PPi + AMP + Hexanoyl-CoA | cytosol | 6.2.1.3 | - | -
rxn08457: fatty-acid-CoA ligase (octanoate transport via vectoral Co-A coupling) | ATP + CoA + H+ + octanoate => PPi + AMP + Octanoyl-CoA | cytosol | 6.2.1.3 | - | -
rxn08668: Glycerophosphodiester phosphodiesterase (Glycerophosphoserine) | H2O + Glycerophosphoserine => L-Serine + Glycerol-3-phosphate | cytosol | 3.1.4.46 | - | -
rxn10111: Phosphatidylserine syntase (Ecoli) | L-Serine + CDP-diacylglycerol => CMP + phosphatidylserine (Ecoli) | cytosol | 2.7.8.8 | - | -
rxn10110: Phosphatidylserine decarboxylase (Ecoli) | H+ + phosphatidylserine (Ecoli) => CO2 + Phosphatidylethanolamine (Ecoli) | cytosol | 4.1.1.65 | - | -
rxn08669: Glycerophosphodiester phosphodiesterase (Glycerophosphoglycerol) | H2O + Glycerophosphoglycerol => Glycerol-3-phosphate + Glycerol | cytosol | 3.1.4.46 | - | -
rxn08857: Lysyl-tRNA synthetase | ATP + L-Lysine + H+ + tRNA(Lys) => PPi + AMP + L-Lysine-tRNA (Lys) | cytosol | 6.1.1.6 | - | -
rxn08926: murein L,D-carboxypeptidase (murein5px4p) (periplasm) | H2O + two disacharide linked murein units, pentapeptide crosslinked tetrapeptide (A2pm->D-ala) (middle of chain) <=> Ala-Ala + two disacharide linked murein units, tripeptide crosslinked tetrapeptide (A2pm->D-ala) (middle of chain) | cytosol | 3.4.17.13 | - | -
rxn08928: murein L,D-carboxypeptidase (murein5p5p) (periplasm) | H2O + two linked disacharide pentapeptide murein units (uncrosslinked, middle of chain) <=> Ala-Ala + two linked disacharide pentapeptide and tripeptide murein units (uncrosslinked, middle of chain) | cytosol | 3.4.17.13 | - | -
rxn08930: murein L,D-carboxypeptidase (murein5px3p) (periplasm) | H2O + two disacharide linked murein units, pentapeptide corsslinked tripeptide (A2pm->A2pm) (middle of chain) <=> Ala-Ala + two disacharide linked murein units, tripeptide crosslinked tripeptide (A2pm->A2pm) (middle of chain) | cytosol | 3.4.17.13 | - | -
rxn09010: 5'-nucleotidase (dIMP) | H2O + dIMP => Phosphate + H+ + Deoxyinosine | cytosol | 3.1.3.5 | - | -
rxn09016: Nucleoside triphosphate tripolyhydrolase | H2O + GTP => H+ + Guanosine + Triphosphate | cytosol | 3.1.5.1 | - | -
rxn09176: polyphosphate kinase | ATP + Phosphate + H+ <=> ADP + PPi | cytosol | 2.7.4.1 | - | -
rxn09341: UDP-N-acetyl-D-glucosamine pyrophosphohydrolase (periplasm) | H2O + UDP-N-acetylglucosamine => UMP + N-Acetyl-D-glucosamine1-phosphate | cytosol | 3.6.1.45 | - | -
rxn09486: UDP-N-acetylglucosamine diphosphorylase | UTP + N-Acetyl-D-glucosamine1-phosphate <=> PPi + UDP-N-acetyl-D-galactosamine | cytosol | 2.7.7.23 | - | -
rxn06741: UDP-N-acetyl-D-galactosamine:D-glucuronyl-N-acetyl-1,3-beta-D- | UDP-N-acetyl-D-galactosamine + D-Glucuronyl-N-acetyl-1,3-beta-D-galactosaminylproteoglycan <=> UDP + N-Acetyl-beta-D-galactosaminyl-1,4-beta-D-glucuronyl-N-acetyl-1,3- beta-D-galactosaminylproteoglycan | cytosol | 2.4.1.175 | - | -
rxn09340: UDP-N-acetyl-D-galactosamine pyrophosphohydrolase (periplasm) | H2O + UDP-N-acetyl-D-galactosamine => UMP + N-Acetyl-D-galactosamine 1-phosphate | cytosol | 3.6.1.45 | - | -
rxn13990: ATP:N-acetyl-D-glucosamine 1-phosphotransferase | ATP + N-Acetyl-D-glucosamine <=> ADP + N-Acetyl-D-glucosamine1-phosphate | cytosol | 2.7.1.162 | - | -
rxn09348: UDPgalactose pyrophosphohydrolase | H2O + UDP-galactose => UMP + D-Galactose 1-phosphate | cytosol | 3.6.1.45 | - | -
rxn09355: UDP-D-glucuronate pyrophosphohydrolase (periplasm) | H2O + UDPglucuronate => UMP + D-Glucuronate 1-phosphate | cytosol | 3.6.1.45 | - | -
rxn09412: glutamate-5-semialdehyde dehydrogenase | NADH + L-Glutamyl 5-phosphate <=> NAD + Phosphate + L-Glutamate5-semialdehyde | cytosol | 1.2.1.41 | - | -
rxn09445: fatty-acid--CoA ligase (n-C26:0), peroxisomal | ATP + CoA + H+ + hexacosanoate => PPi + AMP + Hexacosanoyl-CoA | cytosol | 6.2.1.3 | - | -
rxn09446: fatty-acid--CoA ligase (n-C24:0), peroxisomal | ATP + CoA + H+ + tetracosanoate => PPi + AMP + Lignoceroyl-CoA | cytosol | 6.2.1.3 | - | -
rxn09447: fatty-acid--CoA ligase (octadecynoate) | ATP + CoA + H+ + octadecynoate => PPi + AMP + Octadecynoyl-CoA | cytosol | 6.2.1.3 | - | -
rxn09473: 3-hydroxyacyl-CoA dehydratase (3-hydroxyhexacosyl-CoA), peroxisomal | H2O + trans-Hexacos-2-enoyl-CoA <=> (S)-3-Hydroxyhexacosyl-CoA | cytosol | 4.2.1.17 | - | -
rxn09531: biotin synthase | S + Dethiobiotin => 2 H+ + BIOT | cytosol | 2.8.1.6 | - | -
rxn09614: mevalonate kinase (utp) | UTP + Mevalonic acid => UDP + 5-phosphomevalonate | cytosol | 2.7.1.36 | - | -
rxn09633: 4-amino-5-hydroxymethyl-2-methylpyrimidine synthetase | AIR => Phosphate + Glycolaldehyde + Toxopyrimidine | cytosol | - | - | -
rxn09889: dihydroxy-acid dehydratase (2,3-dihydroxy-3-methylpentanoate) | 2,3-Dihydroxy-3-methylvalerate => H2O + (R)-2-Oxo-3-methylpentanoate | cytosol | 4.2.1.9 | - | -
rxn09952: alpha-amylase | Starch <=> Dextrin | cytosol | 3.2.1.1 | - | -
rxn09988: alpha-N-arabinofuranosidase | 2 H2O + Arabinan <=> 3 L-Arabinose | cytosol | 3.2.1.55 | - | -
rxn10054: dCMP deaminase (CMP) | H2O + CMP + H+ => NH3 + UMP | cytosol | 3.5.4.12 | - | -
rxn10056: NAD kinase (GTP) | NAD + GTP => NADP + GDP | cytosol | 2.7.1.23 | - | -
rxn10058: NAD kinase (dGTP) | NAD + dGTP => NADP + dGDP | cytosol | 2.7.1.23 | - | -
rxn90002 | H+ + 3-Phosphoglycerate + dGTP <=> 1,3-Bisphospho-D-glycerate + dGDP | cytosol | 2.7.2.3 | - | -
rxn90003 | H+ + dATP + 3-Phosphoglycerate <=> dADP + 1,3-Bisphospho-D-glycerate | cytosol | 2.7.2.3 | - | -
rxn10060: NAD kinase (dTTP) | NAD + TTP => NADP + dTDP | cytosol | 2.7.1.23 | - | -
rxn10075: 2,3-diketo-5-methylthio-1-phosphopentane degradation reaction | 3 H2O + 2,3-diketo5-methylthio-1-phosphopentane => Phosphate + Formate + 7 H+ + 4-methylthio 2-oxobutyrate | cytosol | - | - | -
rxn10107: Phosphatidylglycerol phosphate phosphatase (Ecoli) | H2O + Phosphatidylglycerophosphate => Phosphate + H+ + Phospatidylglycerol (Ecoli) | cytosol | 3.1.3.27 | - | -
rxn10192: CDP-glycerol:poly(glycerophosphate) glycerophosphotransferase | 45 CDPglycerol + N-Acetyl-beta-D-mannosaminyl-1,4-N-acetyl-D- glucosaminyldiphosphoundecaprenol => 45 CMP + Prenol-45n teichoic acid | cytosol | 2.7.8.12 | - | -
rxn10211: palmitoyl-1-acylglycerol-3-phosphate O-acyltransferase | Palmitoyl-CoA + 1-hexadecanoyl-sn-glycerol 3-phosphate => CoA + 1,2-dihexadecanoyl-sn-glycerol 3-phosphate | cytosol | 2.3.1.51 | - | -
rxn10232: isoheptadecanoyl-phosphatidylserine decarboxylase | CO2 + Diisoheptadecanoylphosphatidylethanolamine => 2 H+ + Diisoheptadecanoylphosphatidylserine | cytosol | 4.1.1.65 | - | -
rxn10233: anteisoheptadecanoyl-phosphatidylserine decarboxylase | CO2 + Dianteisoheptadecanoylphosphatidylethanolamine => 2 H+ + Dianteisoheptadecanoylphosphatidylserine | cytosol | 4.1.1.65 | - | -
rxn10234: isotetradecanoyl-phosphatidylserine decarboxylase | CO2 + Diisotetradecanoylphosphatidylethanolamine => 2 H+ + Diisotetradecanoylphosphatidylserine | cytosol | 4.1.1.65 | - | -
rxn10235: isopentadecanoyl-phosphatidylserine decarboxylase | CO2 + Diisopentadecanoylphosphatidylethanolamine => 2 H+ + Diisopentadecanoylphosphatidylserine | cytosol | 4.1.1.65 | - | -
rxn10236: anteisopentadecanoyl-phosphatidylserine decarboxylase | CO2 + Dianteisopentadecanoylphosphatidylethanolamine => 2 H+ + Dianteisopentadecanoylphosphatidylserine | cytosol | 4.1.1.65 | - | -
rxn10237: isohexadecanoyl-phosphatidylserine decarboxylase | CO2 + Diisohexadecanoylphosphatidylethanolamine => 2 H+ + Diisohexadecanoylphosphatidylserine | cytosol | 4.1.1.65 | - | -
rxn10253: isoheptadecanoyl-Diacylglycerol kinase | ATP + 1,2-Diisoheptadecanoyl-sn-glycerol => ADP + 1,2-diisoheptadecanoyl-sn-glycerol 3-phosphate | cytosol | 2.7.1.107 | - | -
rxn10254: anteisoheptadecanoyl-Diacylglycerol kinase | ATP + 1,2-Dianteisoheptadecanoyl-sn-glycerol => ADP + 1,2-dianteisoheptadecanoyl-sn-glycerol 3-phosphate | cytosol | 2.7.1.107 | - | -
rxn10255: isotetradecanoyl-Diacylglycerol kinase | ATP + 1,2-Diisotetradecanoyl-sn-glycerol => ADP + 1,2-diisotetradecanoyl-sn-glycerol 3-phosphate | cytosol | 2.7.1.107 | - | -
rxn10256: isopentadecanoyl-Diacylglycerol kinase | ATP + 1,2-Diisopentadecanoyl-sn-glycerol => ADP + 1,2-diisopentadecanoyl-sn-glycerol 3-phosphate | cytosol | 2.7.1.107 | - | -
rxn10257: anteisopentadecanoyl-Diacylglycerol kinase | ATP + 1,2-Dianteisopentadecanoyl-sn-glycerol => ADP + 1,2-dianteisopentadecanoyl-sn-glycerol 3-phosphate | cytosol | 2.7.1.107 | - | -
rxn10258: isohexadecanoyl-Diacylglycerol kinase | ATP + 1,2-Diisohexadecanoyl-sn-glycerol => ADP + 1,2-diisohexadecanoyl-sn-glycerol 3-phosphate | cytosol | 2.7.1.107 | - | -
rxn10289: palmitoyl-lipoteichoic acid synthesis (n=24), linked, unsubstituted | 24 CDPglycerol + Diglucosyl-1,2 dipalmitoylglycerol => 24 CMP + Palmitoyllipoteichoic acid (n=24), linked, unsubstituted | cytosol | 2.7.8.12 | - | -
rxn10290: myristoyl-lipoteichoic acid synthesis (n=24), linked, unsubstituted | 24 CDPglycerol + Diglucosyl-1,2 dimyristoylglycerol => 24 CMP + Myristoyllipoteichoic acid (n=24), linked, unsubstituted | cytosol | 2.7.8.12 | - | -
rxn10291: stearoyl-lipoteichoic acid synthesis (n=24), linked, unsubstituted | 24 CDPglycerol + Diglucosyl-1,2 distearoylglycerol => 24 CMP + Stearoyllipoteichoic acid (n=24), linked, unsubstituted | cytosol | 2.7.8.12 | - | -
rxn10292: isoheptadecanoyl-lipoteichoic acid synthesis (n=24), linked, unsubstituted | 24 CDPglycerol + Diglucosyl-1,2 diisoheptadecanoylglycerol => 24 CMP + Isoheptadecanoyllipoteichoic acid (n=24), linked, unsubstituted | cytosol | 2.7.8.12 | - | -
rxn10293: anteisoheptadecanoyl-lipoteichoic acid synthesis (n=24), linked, unsubstituted | 24 CDPglycerol + Diglucosyl-1,2 dianteisoheptadecanoylglycerol => 24 CMP + Anteisoheptadecanoyllipoteichoic acid (n=24), linked, unsubstituted | cytosol | 2.7.8.12 | - | -
rxn10294: isotetradecanoyl-lipoteichoic acid synthesis (n=24), linked, unsubstituted | 24 CDPglycerol + Diglucosyl-1,2 diisotetradecanoylglycerol => 24 CMP + Isotetradecanoyllipoteichoic acid (n=24), linked, unsubstituted | cytosol | 2.7.8.12 | - | -
rxn10295: isopentadecanoyl-lipoteichoic acid synthesis (n=24), linked, unsubstituted | 24 CDPglycerol + Diglucosyl-1,2 diisopentadecanoylglycerol => 24 CMP + Isopentadecanoyllipoteichoic acid (n=24), linked, unsubstituted | cytosol | 2.7.8.12 | - | -
rxn10296: anteisopentadecanoyl-lipoteichoic acid synthesis (n=24), linked, unsubstituted | 24 CDPglycerol + Diglucosyl-1,2 dianteisopentadecanoylglycerol => 24 CMP + Anteisopentadecanoyllipoteichoic acid (n=24), linked, unsubstituted | cytosol | 2.7.8.12 | - | -
rxn10297: isohexadecanoyl-lipoteichoic acid synthesis (n=24), linked, unsubstituted | 24 CDPglycerol + Diglucosyl-1,2 diisohexadecanoylglycerol => 24 CMP + Isohexadecanoyllipoteichoic acid (n=24), linked, unsubstituted | cytosol | 2.7.8.12 | - | -
rxn11548: S-Adenosyl-L-methionine:tRNA (guanine-N1-)-methyltransferase | S-Adenosyl-L-methionine + tRNA guanine => S-Adenosyl-homocysteine + H+ + tRNA containing N1-methylguanine | cytosol | 2.1.1.31 | - | -
rxn11550: S-Adenosyl-L-methionine:tRNA (guanine-N7-)-methyltransferase | S-Adenosyl-L-methionine + tRNA guanine => S-Adenosyl-homocysteine + tRNA containing N7-methylguanine | cytosol | 2.1.1.33 | - | -
rxn11599 | H2O + Penicillin G => H+ + Benzylpenicilloic acid | cytosol | 3.5.2.6 | - | -
rxn12218: ferrochelatase | Fe2+ + Protoporphyrin <=> Heme + 2 H+ | cytosol | - | - | -
rxn12778: adenine phosphoribosyltransferase | PPi + AICAR <=> PRPP + C04051 | cytosol | 2.4.2.7 | - | -
rxn12844: Gly-Cys aminopeptidase | H2O + Gly-Cys => Glycine + L-Cysteine | cytosol | 3.4.11.2 | - | -
rxn12845: Gly-Leu aminopeptidase | H2O + Gly-Leu => Glycine + L-Leucine | cytosol | 3.4.11.2 | - | -
rxn12846: Gly-Phe aminopeptidase | H2O + Gly-Phe => Glycine + L-Phenylalanine | cytosol | 3.4.11.2 | - | -
rxn12847: Gly-Try aminopeptidase | H2O + Gly-Tyr => Glycine + L-Tyrosine | cytosol | 3.4.11.2 | - | -
rxn13085: Spermidine synthase | S-Adenosyl-L-methionine + Putrescine => CO2 + 5-Methylthioadenosine + Spermidine | cytosol | - | - | -
rxn13420: 3-Hydroxybutyryl-CoA-hydratase | H2O + Crotonyl-CoA <=> 3-Hydroxybutyryl-CoA | cytosol | - | - | -
rxn13421: 3-Hydroxybutyryl-CoA-reductase | NAD + 3-Hydroxybutyryl-CoA <=> NADH + H+ + Acetoacetyl-CoA | cytosol | - | - | -
rxn13705: ferredoxin-NADP reductase | NADP + H+ + ferrodoxin (reduced form 4:2) <=> NADPH + ferrodoxin (oxidized form 4:2) | cytosol | 1.18.1.2 | - | -
rxn13717: D-lactate dehydrogenase | D-Lactate + Menaquinone 7 => Pyruvate + mql7 | cytosol | 1.1.2.4 | - | -
rxn13718: D-lactate dehydrogenase | D-Lactate + methylmenaquinone 7 => Pyruvate + methymenaquinol 7 | cytosol | 1.1.2.4 | - | -
rxn13936: Peptidoglycan subunit synthesis | 2 Undecaprenyl-diphospho-N-acetylmuramoyl--N-acetylglucosamine-L-ala-D-glu-meso-2-6-diaminopimeloyl-D-ala-D-ala => 2 H+ + 2 Bactoprenyl diphosphate + two linked disacharide pentapeptide murein units (uncrosslinked, middle of chain) | cytosol | - | - | -
rxn14132: [enzyme]-S-sulfanylcysteine:tRNA-uridine sulfurtransferase(ATP-hydrolysing) | ATP + tRNA uridine + C15812 <=> PPi + AMP + C15811 + tRNA containing s2U | cytosol | 2.8.1.4 | - | -
rxn06195: S-Adenosyl-L-methionine:protein-L-glutamate O-methyltransferase | S-Adenosyl-L-methionine + Protein glutamate => S-Adenosyl-homocysteine + Protein glutamate methyl ester | cytosol | 2.1.1.80 | - | -
rxn06196: Protein-L-glutamate-O4-methyl-ester acylhydrolase | H2O + Protein glutamate methyl ester <=> H+ + Methanol + Protein glutamate | cytosol | 3.1.1.61 | - | -
rxn08519: flavodoxin reductase (NADPH) | NADPH + H+ + flavodoxin (oxidized) <=> NADP + flavodoxin (reduced) | cytosol | 1.18.1.2 | - | -
rxn09235: ribonucleoside-triphosphate reductase (ATP) (flavodoxin) | ATP + flavodoxin (reduced) <=> H2O + dATP + flavodoxin (oxidized) | cytosol | - | - | -
rxn09237: ribonucleoside-triphosphate reductase (CTP) (flavodoxin) | CTP + flavodoxin (reduced) <=> H2O + dCTP + flavodoxin (oxidized) | cytosol | - | - | -